A KEGG organism pathway
Organism: Rattus norvegicus (rat) (Eukaryotes > Animals > Mammals > Rodents) (part 3 of 3)
Derived from the reference map by orthology, which does not show that the pathway is active here.

[Genes]
* Or2ag17 (404995): olfactory receptor Olr209 [K04257]
* Or52n1b (404998): olfactory receptor Olr164 [K04257]
* Or52n20 (404999): olfactory receptor Olr160 [K04257]
* Or52h2 (405001): olfactory receptor Olr150 [K04257]
* Or51q1d (405003): olfactory receptor Olr137 [K04257]
* Or51l4 (405004): olfactory receptor Olr125 [K04257]
* Or52z13 (405006): olfactory receptor Olr111 [K04257]
* Or52z12 (405007): olfactory receptor Olr110 [K04257]
* Or52ae10 (405009): olfactory receptor Olr101 [K04257]
* Or52ab2b (405012): olfactory receptor Olr89 [K04257]
* Or52ab2 (405013): olfactory receptor Olr88 [K04257]
* Or52e51 (405014): olfactory receptor Olr86 [K04257]
* Or51a41 (405015): olfactory receptor Olr72 [K04257]
* Or51a25 (405017): olfactory receptor Olr60 [K04257]
* Or51f5 (405018): olfactory receptor Olr57 [K04257]
* Or9s13 (405020): olfactory receptor Olr1353 [K04257]
* Or9s14b (405021): olfactory receptor Olr1351 [K04257]
* Or9s15 (405022): olfactory receptor Olr1350 [K04257]
* Or6b3 (405023): olfactory receptor Olr1345 [K04257]
* Or5b3 (405025): olfactory receptor Olr363 [K04257]
* Or5b106 (405026): olfactory receptor Olr360 [K04257]
* Or5b104b (405027): olfactory receptor Olr358 [K04257]
* Or5b102 (405030): olfactory receptor Olr348 [K04257]
* Or5b100 (405031): olfactory receptor Olr347 [K04257]
* Or5an6 (405032): olfactory receptor Olr336 [K04257]
* Or5an10 (405033): olfactory receptor Olr331 [K04257]
* Or5an1 (405034): olfactory receptor Olr330 [K04257]
* Or4d10 (405036): olfactory receptor Olr322 [K04257]
* Or13a25 (405038): olfactory receptor Olr312 [K04257]
* Or13a27d (405039): olfactory receptor Olr310 [K04257]
* Or13a23 (405040): olfactory receptor Olr306 [K04257]
* Or13a19b (405041): olfactory receptor Olr289 [K04257]
* Or6z5 (405043): olfactory receptor Olr7 [K04257]
* Or9e1 (405044): olfactory receptor Olr1460 [K04257]
* Or5af1c (405045): olfactory receptor Olr1459 [K04257]
* Or2t45 (405046): olfactory receptor Olr1455 [K04257]
* Or2t45b (405047): olfactory receptor Olr1453 [K04257]
* Or2t44b (405048): olfactory receptor Olr1452 [K04257]
* Or2ak4c (405049): olfactory receptor Olr1450 [K04257]
* Or2ak6b (405050): olfactory receptor Olr1449 [K04257]
* Or2ak5f (405051): olfactory receptor Olr1442 [K04257]
* Or2ak5e (405053): olfactory receptor Olr1435 [K04257]
* Or2ab1 (405054): olfactory receptor Olr1431 [K04257]
* Or2t29 (405056): olfactory receptor Olr1424 [K04257]
* Or2t47e (405057): olfactory receptor Olr1421 [K04257]
* Or2av9 (405059): olfactory receptor Olr1415 [K04257]
* Or2av10 (405060): olfactory receptor Olr1414 [K04257]
* Or1x2d (405061): olfactory receptor Olr1411 [K04257]
* Or1x2c (405062): olfactory receptor Olr1410 [K04257]
* Or1x2b (405063): olfactory receptor Olr1408 [K04257]
* Or1ad5 (405064): olfactory receptor Olr1406 [K04257]
* Or1ad6 (405065): olfactory receptor Olr1404 [K04257]
* Or2y1h (405066): olfactory receptor Olr1388 [K04257]
* Or51b17 (405071): olfactory receptor Olr131 [K04257]
* Or8b57 (405073): olfactory receptor Olr1338 [K04257]
* Or10d5j (405074): olfactory receptor Olr1331 [K04257]
* Or8d6 (405075): olfactory receptor Olr1329 [K04257]
* Or8g4 (405076): olfactory receptor Olr1321 [K04257]
* Or8g52 (405077): olfactory receptor Olr1316 [K04257]
* Or10d4 (405078): olfactory receptor Olr1313 [K04257]
* Or10n1 (405079): olfactory receptor Olr1308 [K04257]
* Or8g36c (405080): olfactory receptor Olr1303 [K04257]
* Or8g26c (405081): olfactory receptor Olr1291 [K04257]
* Or8g18e (405082): olfactory receptor Olr1288 [K04257]
* Or8g34b (405084): olfactory receptor Olr1286 [K04257]
* Or8g17d (405085): olfactory receptor Olr1275 [K04257]
* Or8g21 (405086): olfactory receptor Olr1274 [K04257]
* Or8b56g (405088): olfactory receptor Olr1266 [K04257]
* Or8b54c (405089): olfactory receptor Olr1262 [K04257]
* Or8b54b (405090): olfactory receptor Olr1261 [K04257]
* Or8b51 (405091): olfactory receptor Olr1253 [K04257]
* Or8b49 (405092): olfactory receptor Olr1250 [K04257]
* Or8b46c (405093): olfactory receptor Olr1247 [K04257]
* Or8b46d (405094): olfactory receptor Olr1246 [K04257]
* Or8b47 (405095): olfactory receptor Olr1245 [K04257]
* Or8b45 (405096): olfactory receptor Olr1244 [K04257]
* Or8b51b (405097): olfactory receptor Olr1239 [K04257]
* Or8b42 (405098): olfactory receptor Olr1236 [K04257]
* Or8b3c (405099): olfactory receptor Olr1231 [K04257]
* Or8c16c (405100): olfactory receptor Olr1220 [K04257]
* Or8b101 (405101): olfactory receptor Olr1213 [K04257]
* Or8b37 (405103): olfactory receptor Olr1206 [K04257]
* Or8b4 (405105): olfactory receptor Olr1202 [K04257]
* Or8b8 (405106): olfactory receptor Olr1201 [K04257]
* Or8b12c (405107): olfactory receptor Olr1199 [K04257]
* Or8a1b (405108): olfactory receptor Olr1194 [K04257]
* Or10ak7e (405110): olfactory receptor Olr868 [K04257]
* Or10ak14b (405111): olfactory receptor Olr860 [K04257]
* Or1l4b (405112): olfactory receptor Olr427 [K04257]
* Or12k5 (405113): olfactory receptor Olr421 [K04257]
* Or1l8 (405114): olfactory receptor Olr418 [K04257]
* Or1j4 (405115): olfactory receptor Olr413 [K04257]
* Or1j19 (405116): olfactory receptor Olr409 [K04257]
* Or1j12 (405117): olfactory receptor Olr407 [K04257]
* Or1j13 (405118): olfactory receptor Olr401 [K04257]
* Or1j22 (405119): olfactory receptor Olr398 [K04257]
* Or1j8b (405120): olfactory receptor Olr396 [K04257]
* Or10g1 (405121): olfactory receptor Olr1642 [K04257]
* Or10g3c (405122): olfactory receptor Olr1639 [K04257]
* Or5au1 (405123): olfactory receptor Olr1638 [K04257]
* Olr1633 (405124): olfactory receptor Olr1633 [K04257]
* Or11h4d (405125): olfactory receptor Olr1632 [K04257]
* Or11h4c (405126): olfactory receptor Olr1631 [K04257]
* Or11h23b (405127): olfactory receptor Olr1622 [K04257]
* Or11g26b (405128): olfactory receptor Olr1617 [K04257]
* Or11g24 (405129): olfactory receptor Olr1616 [K04257]
* Or11j4 (405130): olfactory receptor Olr1614 [K04257]
* Or2a57 (405131): olfactory receptor Olr821 [K04257]
* Or2a51 (405132): olfactory receptor Olr819 [K04257]
* Or2a7 (405133): olfactory receptor Olr818 [K04257]
* Or2a14 (405134): olfactory receptor Olr816 [K04257]
* Or2a25 (405136): olfactory receptor Olr813 [K04257]
* Or2a5 (405137): olfactory receptor Olr812 [K04257]
* Or6b1 (405138): olfactory receptor Olr811 [K04257]
* Or13m2 (405139): olfactory receptor Olr809 [K04257]
* Or2f2 (405140): olfactory receptor Olr808 [K04257]
* Or2f1b (405141): olfactory receptor Olr807 [K04257]
* Or10ac1 (405142): olfactory receptor Olr804 [K04257]
* Or2r3b (405143): olfactory receptor Olr803 [K04257]
* Or9a4 (405144): olfactory receptor Olr799 [K04257]
* Or13c3e (405146): olfactory receptor Olr844 [K04257]
* Or6al2 (405147): olfactory receptor Olr386 [K04257]
* Or1f31 (405148): olfactory receptor Olr1380 [K04257]
* Or1f21 (405150): olfactory receptor Olr1364 [K04257]
* Or7h7 (405152): olfactory receptor Olr1192 [K04257]
* Or7d9 (405155): olfactory receptor Olr1186 [K04257]
* Or7e174 (405158): olfactory receptor Olr1179 [K04257]
* Olr1177 (405160): olfactory receptor Olr1177 [K04257]
* Or7e173d (405164): olfactory receptor Olr1166 [K04257]
* Or7e171 (405165): olfactory receptor Olr1165 [K04257]
* Or7d10 (405166): olfactory receptor Olr1163 [K04257]
* Or7e171d (405167): olfactory receptor Olr1162 [K04257]
* Or7e166 (405168): olfactory receptor Olr1159 [K04257]
* Or7d12 (405169): olfactory receptor Olr1158 [K04257]
* Or7g35 (405171): olfactory receptor Olr1156 [K04257]
* Or7g34 (405172): olfactory receptor Olr1149 [K04257]
* Or7g32 (405173): olfactory receptor Olr1148 [K04257]
* Or7g31 (405174): putative gustatory receptor clone PTE38 [K04257]
* Or7g30 (405175): olfactory receptor Olr1142 [K04257]
* Or7g23c (405177): olfactory receptor Olr1135 [K04257]
* Or7g22 (405178): olfactory receptor Olr1129 [K04257]
* Or7g41 (405179): olfactory receptor Olr1126 [K04257]
* Or7g12 (405180): olfactory receptor Olr1125 [K04257]
* Or7g16 (405181): olfactory receptor Olr1122 [K04257]
* Or7g24 (405182): olfactory receptor Olr1118 [K04257]
* Or7g23 (405183): olfactory receptor Olr1117 [K04257]
* Or7g23b (405185): olfactory receptor Olr1115 [K04257]
* Or14j15 (405186): olfactory receptor Olr1710 [K04257]
* Or14j10b (405188): olfactory receptor Olr1705 [K04257]
* Or14j6 (405189): olfactory receptor Olr1692 [K04257]
* Or14j5c (405190): olfactory receptor Olr1689 [K04257]
* Or2n1i (405191): olfactory receptor Olr1682 [K04257]
* Or2n1k (405192): olfactory receptor Olr1680 [K04257]
* Or2n1l (405193): olfactory receptor Olr1679 [K04257]
* Or2n1n (405194): olfactory receptor Olr1678 [K04257]
* Olr1675 (405196): olfactory receptor Olr1675 [K04257]
* Or2n1h (405198): olfactory receptor Olr1670 [K04257]
* Or2h1b (405199): olfactory receptor 1748 [K04257]
* Or2h2c (405201): olfactory receptor 1746 [K04257]
* Or1o2e (405202): olfactory receptor 1739 [K04257]
* Or12d2b (405203): olfactory receptor 1736 [K04257]
* Or1o11b (405204): olfactory receptor Olr1726 [K04257]
* Or1o1 (405205): olfactory receptor 1718 [K04257]
* Or13c7e (405207): olfactory receptor Olr837 [K04257]
* Or6d15b (405208): olfactory receptor Olr832 [K04257]
* Or6d15 (405209): olfactory receptor Olr831 [K04257]
* Or6d14 (405210): olfactory receptor Olr830 [K04257]
* Or6d12c (405211): olfactory receptor Olr829 [K04257]
* Or6d12b (405212): olfactory receptor Olr827 [K04257]
* Or6d13 (405213): olfactory receptor Olr826 [K04257]
* Or6d13b (405214): olfactory receptor Olr825 [K04257]
* Or6d12 (405215): olfactory receptor Olr824 [K04257]
* Or8s16 (405216): olfactory receptor Olr1104 [K04257]
* Or2aj4b (405218): olfactory receptor Olr1565 [K04257]
* Or6y1 (405219): olfactory receptor Olr1602 [K04257]
* Or10x1b (405221): olfactory receptor Olr1598 [K04257]
* Or10z1 (405222): olfactory receptor Olr1597 [K04257]
* Or6k14b (405223): olfactory receptor Olr1591 [K04257]
* Or10aa3 (405224): olfactory receptor Olr1587 [K04257]
* Or11i1 (405227): olfactory receptor Olr392 [K04257]
* Or4f61d (405230): olfactory receptor Olr790 [K04257]
* Or4f60b (405231): olfactory receptor Olr786 [K04257]
* Or4f14 (405232): olfactory receptor Olr779 [K04257]
* Or4f7b (405233): olfactory receptor Olr774 [K04257]
* Or4k46 (405234): olfactory receptor Olr768 [K04257]
* Or4k36 (405237): olfactory receptor Olr753 [K04257]
* Or4x5 (405238): olfactory receptor Olr735 [K04257]
* Or4a80 (405239): olfactory receptor Olr714 [K04257]
* Or4c109b (405242): olfactory receptor Olr666 [K04257]
* Or4p8 (405243): olfactory receptor Olr661 [K04257]
* Or5d41b (405245): olfactory receptor Olr611 [K04257]
* Or9m1b (405246): olfactory receptor Olr606 [K04257]
* Or5w13 (405248): olfactory receptor Olr583 [K04257]
* Or10ag54 (405249): olfactory receptor Olr556 [K04257]
* Olr520 (405250): olfactory receptor Olr520 [K04257]
* Or8k27 (405251): olfactory receptor Olr499 [K04257]
* Or8k22 (405252): olfactory receptor Olr491 [K04257]
* Or8k16b (405253): olfactory receptor Olr490 [K04257]
* Or5ap2 (405255): olfactory receptor Olr463 [K04257]
* Olr36 (405257): olfactory receptor Olr36 [K04257]
* Or14a257 (405258): olfactory receptor Olr27 [K04257]
* Or6aa1 (405261): olfactory receptor Olr17 [K04257]
* Olr995 (405265): olfactory receptor Olr995 [K04257]
* Or6c3d (405277): olfactory receptor Olr894 [K04257]
* Or7a36 (405280): olfactory receptor Olr1077 [K04257]
* Olr1500 (405281): olfactory receptor 1500 [K04257]
* Or1e20b (405285): olfactory receptor Olr1474 [K04257]
* Or1e21 (405286): olfactory receptor Olr1472 [K04257]
* Or5h26 (405287): olfactory receptor Olr1535 [K04257]
* Or5p1 (405290): olfactory receptor Olr260 [K04257]
* Or5p60b (405291): olfactory receptor Olr255 [K04257]
* Or52l1b (405293): olfactory receptor Olr194 [K04257]
* Or52e15 (405294): olfactory receptor Olr179 [K04257]
* Or56b2b (405295): olfactory receptor Olr162 [K04257]
* Or51v8b (405297): olfactory receptor Olr114 [K04257]
* Or51ac3 (405298): olfactory receptor Olr109 [K04257]
* Or9s14 (405301): olfactory receptor Olr1352 [K04257]
* Or5b21 (405303): olfactory receptor Olr339 [K04257]
* Or13a18c (405304): olfactory receptor Olr308 [K04257]
* Or2t44 (405305): olfactory receptor Olr1456 [K04257]
* Olr1451 (405306): olfactory receptor Olr1451 [K04257]
* Or2ak5b (405307): olfactory receptor Olr1445 [K04257]
* Or8g36b (405311): olfactory receptor Olr1305 [K04257]
* Or8g18c (405312): olfactory receptor Olr1292 [K04257]
* Or8g24 (405313): olfactory receptor Olr1279 [K04257]
* Or8b53b (405314): olfactory receptor Olr1260 [K04257]
* Or8b43b (405315): olfactory receptor Olr1237 [K04257]
* Or8c9 (405316): olfactory receptor Olr1228 [K04257]
* Or8c13 (405318): olfactory receptor Olr1219 [K04257]
* Or8b9 (405319): olfactory receptor Olr1200 [K04257]
* Or1ak2 (405321): olfactory receptor Olr419 [K04257]
* Or1j21 (405322): olfactory receptor Olr410 [K04257]
* Or11h4 (405325): olfactory receptor Olr1635 [K04257]
* Or4l1 (405326): olfactory receptor Olr1625 [K04257]
* Or4k6 (405328): olfactory receptor Olr1609 [K04257]
* Or2a20 (405329): olfactory receptor Olr820 [K04257]
* Or2q1 (405330): olfactory receptor Olr810 [K04257]
* Or2f1 (405331): olfactory receptor Olr806 [K04257]
* Or2r3 (405332): olfactory receptor Olr802 [K04257]
* Or1f27 (405333): olfactory receptor Olr1374 [K04257]
* Or1f19e (405334): olfactory receptor Olr1370 [K04257]
* Or1f20 (405335): olfactory receptor Olr1366 [K04257]
* Olr1191 (405336): olfactory receptor Olr1191 [K04257]
* Or7e176 (405337): olfactory receptor Olr1185 [K04257]
* Or7d11 (405339): olfactory receptor Olr1172 [K04257]
* Or7e169c (405340): olfactory receptor Olr1164 [K04257]
* Or7e171b (405341): olfactory receptor Olr1160 [K04257]
* Or7g23e (405344): olfactory receptor Olr1132 [K04257]
* Or7g20 (405345): olfactory receptor Olr1128 [K04257]
* Or7g25c (405346): olfactory receptor Olr1119 [K04257]
* Or12d2c (405349): olfactory receptor 1737 [K04257]
* Or6d13c (405351): olfactory receptor Olr828 [K04257]
* Or13a1 (405352): olfactory receptor Olr823 [K04257]
* Or8s8 (405353): olfactory receptor Olr1108 [K04257]
* Or6k14 (405355): olfactory receptor Olr1590 [K04257]
* Or4k44 (405356): olfactory receptor Olr766 [K04257]
* Or4c122 (405357): olfactory receptor Olr689 [K04257]
* Or7a44 (405362): olfactory receptor 1073 [K04257]
* Or5p73 (405363): olfactory receptor Olr264 [K04257]
* Or56b2 (405364): olfactory receptor Olr161 [K04257]
* Or52k1 (405365): olfactory receptor Olr46 [K04257]
* Or9i13 (405366): olfactory receptor Olr378 [K04257]
* Or2t48b (405368): olfactory receptor Olr1417 [K04257]
* Or11g1 (405371): olfactory receptor Olr1615 [K04257]
* Or2r11 (405372): olfactory receptor Olr801 [K04257]
* Or7e173 (405373): olfactory receptor Olr1171 [K04257]
* Or2n1j (405374): olfactory receptor Olr1681 [K04257]
* Or2p2 (405375): olfactory receptor Olr1664 [K04257]
* Or51f4 (405378): olfactory receptor Olr53 [K04257]
* Or5k15 (405383): olfactory receptor Olr1560 [K04257]
* Or10a49 (405384): olfactory receptor Olr283 [K04257]
* Or1ad1 (405386): olfactory receptor Olr1405 [K04257]
* Or8b43 (405387): olfactory receptor Olr1238 [K04257]
* Or1j14 (405388): olfactory receptor Olr402 [K04257]
* Or4k1 (405389): olfactory receptor Olr1629 [K04257]
* Or7d11c (405390): olfactory receptor 1174 [K04257]
* Olr1143 (405391): olfactory receptor Olr1143 [K04257]
* Or2ag19b (405392): olfactory receptor Olr205 [K04257]
* Or5b104 (405393): olfactory receptor Olr349 [K04257]
* Or8b46b (405396): olfactory receptor Olr1249 [K04257]
* Or2v2b (405398): olfactory receptor Olr1384 [K04257]
* Or51f2 (405904): olfactory receptor Olr51 [K04257]
* Or51a25b (405906): olfactory receptor Olr61 [K04257]
* Or51f1g (405907): olfactory receptor Olr77 [K04257]
* Or52s20 (405908): olfactory receptor Olr94 [K04257]
* Or52s6 (405909): olfactory receptor Olr95 [K04257]
* Or51l14 (405910): olfactory receptor Olr96 [K04257]
* Or52a5 (405911): olfactory receptor Olr127 [K04257]
* Or51b4b (405912): olfactory receptor Olr129 [K04257]
* Or51k2 (405913): olfactory receptor Olr135 [K04257]
* Or52n2f (405914): olfactory receptor Olr174 [K04257]
* Or52n2b (405915): olfactory receptor Olr175 [K04257]
* Or52e15b (405916): olfactory receptor Olr181 [K04257]
* Or52e5 (405917): olfactory receptor Olr186 [K04257]
* Or52e4 (405918): olfactory receptor Olr188 [K04257]
* Or56b6 (405919): olfactory receptor Olr198 [K04257]
* Or56b6c (405920): olfactory receptor Olr199 [K04257]
* Or2d2b (405921): olfactory receptor Olr232 [K04257]
* Or5p59 (405923): olfactory receptor Olr250 [K04257]
* Or5p60d (405924): olfactory receptor Olr257 [K04257]
* Or13a27c (405925): olfactory receptor Olr304 [K04257]
* Or13a26b (405926): olfactory receptor Olr313 [K04257]
* Or5an1b (405927): olfactory receptor Olr334 [K04257]
* Or5b96 (405928): olfactory receptor Olr341 [K04257]
* Or5b24 (405929): olfactory receptor Olr344 [K04257]
* Or5b116b (405931): olfactory receptor Olr354 [K04257]
* Or5b116 (405932): olfactory receptor Olr365 [K04257]
* Or5b123 (405933): olfactory receptor Olr367 [K04257]
* Or10w1 (405934): olfactory receptor Olr372 [K04257]
* Or10q1 (405935): olfactory receptor Olr374 [K04257]
* Or5g28 (405936): olfactory receptor Olr445 [K04257]
* Or5g29 (405937): olfactory receptor Olr446 [K04257]
* Or10ag59 (405939): olfactory receptor Olr531 [K04257]
* Or5as1 (405940): olfactory receptor Olr544 [K04257]
* Or10ag52b (405941): olfactory receptor Olr545 [K04257]
* Or5aq1d (405942): olfactory receptor Olr546 [K04257]
* Or5aq7b (405943): olfactory receptor Olr552 [K04257]
* Or5w8 (405944): olfactory receptor Olr596 [K04257]
* Or4p18 (405946): olfactory receptor Olr629 [K04257]
* Or4p19 (405947): olfactory receptor Olr630 [K04257]
* Or4c29 (405948): olfactory receptor Olr662 [K04257]
* Or4c111 (405949): olfactory receptor Olr671 [K04257]
* Or4c115 (405950): olfactory receptor Olr677 [K04257]
* Or4c125 (405951): olfactory receptor Olr696 [K04257]
* Or4a15 (405952): olfactory receptor Olr697 [K04257]
* Or4a72 (405953): olfactory receptor Olr707 [K04257]
* Or4a73 (405954): olfactory receptor Olr709 [K04257]
* Or4a47 (405955): olfactory receptor Olr720 [K04257]
* Or4f52 (405956): olfactory receptor Olr747 [K04257]
* Or4k42b (405957): olfactory receptor Olr760 [K04257]
* Or10ak14 (405961): olfactory receptor Olr862 [K04257]
* Or6c1 (405963): olfactory receptor Olr964 [K04257]
* Or6c3 (405964): olfactory receptor Olr984 [K04257]
* Or6c3b (405965): olfactory receptor Olr1022 [K04257]
* Or6c74 (405966): olfactory receptor Olr1064 [K04257]
* Or9r3 (405967): olfactory receptor Olr1068 [K04257]
* Or8s5 (405968): olfactory receptor Olr1105 [K04257]
* Or7g89 (405969): olfactory receptor Olr1137 [K04257]
* Or7g25 (405970): olfactory receptor Olr1138 [K04257]
* Or8a1 (405971): olfactory receptor Olr1195 [K04257]
* Or8b101b (405972): olfactory receptor Olr1203 [K04257]
* Or8c17 (405974): olfactory receptor Olr1225 [K04257]
* Or8c10 (405975): olfactory receptor Olr1233 [K04257]
* Or8b52 (405976): olfactory receptor Olr1254 [K04257]
* Or8b59 (405977): olfactory receptor Olr1256 [K04257]
* Or8g50b (405980): olfactory receptor Olr1318 [K04257]
* Or6b2 (405982): olfactory receptor Olr1343 [K04257]
* Or2y1d (405983): olfactory receptor Olr1391 [K04257]
* Or2y16 (405984): olfactory receptor Olr1392 [K04257]
* Or2y1c (405985): olfactory receptor Olr1394 [K04257]
* Or2y1i (405986): olfactory receptor Olr1395 [K04257]
* Or2y1 (405987): olfactory receptor Olr1396 [K04257]
* Or2y14 (405988): olfactory receptor Olr1397 [K04257]
* Or2y12 (405990): olfactory receptor Olr1399 [K04257]
* Olr1400 (405991): olfactory receptor Olr1400 [K04257]
* Or2b11 (405993): olfactory receptor Olr1462 [K04257]
* Or1p1e (405994): olfactory receptor Olr1515 [K04257]
* Or5ac25 (405995): olfactory receptor Olr1528 [K04257]
* Or5ac24 (405996): olfactory receptor Olr1529 [K04257]
* Or5ac23 (405997): olfactory receptor Olr1530 [K04257]
* Or5ac23b (405998): olfactory receptor Olr1531 [K04257]
* Or5ac22 (405999): olfactory receptor Olr1532 [K04257]
* Or5ac15 (406000): olfactory receptor Olr1543 [K04257]
* Or5h25b (406001): olfactory receptor Olr1545 [K04257]
* Or5h25 (406002): olfactory receptor Olr1546 [K04257]
* Or5h25d (406003): olfactory receptor Olr1547 [K04257]
* Or5h24 (406004): olfactory receptor Olr1548 [K04257]
* Olr1585 (406005): olfactory receptor Olr1585 [K04257]
* Or2b4 (406008): olfactory receptor Olr1694 [K04257]
* Or10al4c (406010): olfactory receptor Olr1697 [K04257]
* Or10al4b (406011): olfactory receptor Olr1699 [K04257]
* Or10al27 (406012): olfactory receptor Olr1700 [K04257]
* Or10al5b (406013): olfactory receptor Olr1701 [K04257]
* Or14j3 (406014): olfactory receptor Olr1707 [K04257]
* Olr1720 (406015): olfactory receptor Olr1720 [K04257]
* Or1o2c (406016): olfactory receptor Olr1722 [K04257]
* Or12d13 (406018): olfactory receptor Olr1734 [K04257]
* Or8b12d (406021): olfactory receptor Olr1197 [K04257]
* Or9s23 (406024): olfactory receptor Olr1347 [K04257]
* Or9s18 (406035): olfactory receptor Olr1652 [K04257]
* Or12d14c (406039): olfactory receptor 1738 [K04257]
* Or5g27b (406044): olfactory receptor Olr444 [K04257]
* Or5m13 (406045): olfactory receptor Olr468 [K04257]
* Or5m5 (406046): olfactory receptor Olr471 [K04257]
* Or12e14 (406050): olfactory receptor Olr595 [K04257]
* Or4c31c (406053): olfactory receptor Olr637 [K04257]
* Or12d17 (408030): olfactory receptor family 12 subfamily D member 17 [K04257]
* Olr1869 (408031): olfactory receptor 1869 [K04257]
* Or4q3 (498490): LOW QUALITY PROTEIN: olfactory receptor 4Q3 [K04257]
* Or5p58 (499237): similar to olfactory receptor MOR204-14 [K04257]
* Olr271-ps1 (499238): olfactory receptor 5P76-like [K04257]
* Or12d14 (499397): olfactory receptor 12D2-like [K04257]
* Or4f4b (499857): olfactory receptor 4F4 [K04257]
* Or4f5 (499858): olfactory receptor 4F4-like [K04257]
* Olr765 (499860): olfactory receptor 4F4 [K04257]
* Or13f5 (500460): olfactory receptor family 13 subfamily F member 5 [K04257]
* Olr1877 (500927): olfactory receptor 1877 [K04257]
* Or2ak4f (501698): olfactory receptor 2AK2-like [K04257]
* Or51t1 (502357): olfactory receptor, family 51, subfamily T, member 1 [K04257]
* Or4f62 (502660): olfactory receptor 4F3/4F16/4F29-like [K04257]
* Or9a2 (502755): similar to odorant receptor ORZ6 [K04257]
* Or2a52 (502758): olfactory receptor family 2 subfamily A member 52 [K04257]
* Or1n1 (56821): olfactory receptor 414 [K04257]
* Or2b2 (60451): olfactory receptor Olr1654 [K04257]
* Or2t26 (641659): putative olfactory receptor [K04257]
* Or6a2 (65140): olfactory receptor 226 [K04257]
* Or10ak11 (679803): olfactory receptor 2D2-like [K04257]
* Or1e35 (680358): olfactory receptor 1873 [K04257]
* Or10j2 (681470): similar to olfactory receptor 1403 [K04257]
* Or51f1 (684170): similar to olfactory receptor 566 [K04257]
* Or51h1 (684171): similar to olfactory receptor 555 [K04257]
* Or52i2 (684179): olfactory receptor 52I2 [K04257]
* Or51d1 (684208): similar to olfactory receptor 557 [K04257]
* Or51h5 (684365): uncharacterized protein LOC684365 [K04257]
* Or51h1l1 (684376): olfactory receptor 51H1-like [K04257]
* Or5ae2 (684403): olfactory receptor 5V1-like [K04257]
* Or2m13 (684471): similar to olfactory receptor 1394 [K04257]
* Or8k16 (684539): similar to olfactory receptor Olr490 [K04257]
* Or13p8b (686209): olfactory receptor 2B6 isoform X1 [K04257]
* Or2n1el1 (686288): olfactory receptor family 2 subfamily N member 1E like 1 [K04257]
* Or9m1l1 (686641): olfactory receptor 5I1-like [K04257]
* Or52w1 (686660): similar to olfactory receptor 692 [K04257]
* Or5d35 (686677): olfactory receptor 5D18 [K04257]
* Or5d18 (686683): similar to olfactory receptor 73 [K04257]
* Or7g17 (686748): similar to olfactory receptor 829 [K04257]
* Or4p23 (686900): olfactory receptor 4P4-like [K04257]
* Or5b95l1 (686967): similar to olfactory receptor 1442 [K04257]
* Or4c124 (687065): olfactory receptor 4C15-like [K04257]
* Or5p80 (687082): olfactory receptor family 5 subfamily P member 80 [K04257]
* Or5b113 (687088): similar to olfactory receptor 1467 [K04257]
* Or5b114 (687092): olfactory receptor 5B3-like [K04257]
* Or5b17 (687097): olfactory receptor 5B2-like [K04257]
* Or5e1 (687119): olfactory receptor family 5 subfamily E member 1 [K04257]
* Or1e34 (687881): olfactory receptor 1496-like [K04257]
* Or1e1d (687893): olfactory receptor 1468-like [K04257]
* Or1e1fl1 (687896): olfactory receptor-like protein DTMT [K04257]
* Or5d45 (688657): olfactory receptor 5D13-like [K04257]
* Or5d3 (688691): olfactory receptor 5D13-like [K04257]
* Or7c74 (690140): olfactory receptor 1G1-like [K04257]
* Or10ab5 (690767): olfactory receptor 1875 [K04257]
* Or7e176b (690821): similar to olfactory receptor Olr1185 [K04257]
* Or7e178 (690849): putative gustatory receptor clone PTE01 [K04257]
* Or4f54 (691368): similar to olfactory receptor 1278 [K04257]
* Prkaca (25636): cAMP-dependent protein kinase catalytic subunit alpha [K04345; EC 2.7.11.11]
* Prkacb (293508): cAMP-dependent protein kinase catalytic subunit beta [K04345; EC 2.7.11.11]
* Arrb1 (25387): beta-arrestin-1 [K04439]
* Arrb2 (25388): beta-arrestin-2 [K04439]
* Camk2g (171140): calcium/calmodulin-dependent protein kinase type II subunit gamma [K04515; EC 2.7.11.17]
* Camk2b (24245): calcium/calmodulin-dependent protein kinase type II subunit beta isoform 2 [K04515; EC 2.7.11.17]
* Camk2d (24246): calcium/calmodulin-dependent protein kinase type II subunit delta [K04515; EC 2.7.11.17]
* Camk2a (25400): calcium/calmodulin-dependent protein kinase type II subunit alpha [K04515; EC 2.7.11.17]
* Gnb1 (24400): guanine nucleotide-binding protein G(I)/G(S)/G(T) subunit beta-1 [K04536]
* Gng7 (58979): guanine nucleotide-binding protein G(I)/G(S)/G(O) subunit gamma-7 [K04543]
* Gng13 (685451): guanine nucleotide-binding protein G(I)/G(S)/G(O) subunit gamma-13 [K04547]
* Gnal (24611): guanine nucleotide-binding protein G(olf) subunit alpha [K04633]
* Cnga2 (25411): cyclic nucleotide-gated olfactory channel [K04949]
* Cnga3 (85257): cyclic nucleotide-gated cation channel alpha-3 [K04950]
* Cnga4 (85258): cyclic nucleotide-gated cation channel alpha-4 [K04951]
* Cngb1 (83686): cyclic nucleotide-gated cation channel beta-1 isoform 2 [K04952]
* Slc8a2 (140447): sodium/calcium exchanger 2 precursor [K05849]
* Slc8a3 (140448): sodium/calcium exchanger 3 precursor [K05849]
* Slc8a1 (29715): sodium/calcium exchanger 1 isoform 6 precursor [K05849]
* Prkg1 (54286): cGMP-dependent protein kinase 1 [K07376; EC 2.7.11.12]
* Adcy3 (64508): adenylate cyclase type 3 [K08043; EC 4.6.1.1]
* Gucy2d (113911): guanylate cyclase 2D precursor [K12321; EC 4.6.1.2]
* Gucy2e (79222): retinal guanylyl cyclase 1 precursor [K12321; EC 4.6.1.2]
* Slc24a4 (314396): sodium\/potassium\/calcium exchanger 4 isoform 1 [K13752]
* Pde1b (29691): calcium/calmodulin-dependent 3',5'-cyclic nucleotide phosphodiesterase 1B [K13755; EC 3.1.4.17]
* Pde1a (81529): calcium/calmodulin-dependent 3',5'-cyclic nucleotide phosphodiesterase 1A [K13755; EC 3.1.4.17]
* Pde1c (81742): calcium/calmodulin-dependent 3',5'-cyclic nucleotide phosphodiesterase 1C [K13755; EC 3.1.4.17]
* Rgs2 (84583): regulator of G-protein signaling 2 [K18154]
* Pde2a (81743): cGMP-dependent 3',5'-cyclic phosphodiesterase isoform PDE2A2 precursor [K18283; EC 3.1.4.17]
* Prkg2 (25523): cGMP-dependent protein kinase 2 [K19477; EC 2.7.11.12]
* Ano2 (100361584): anoctamin-2 [K19497]
* Ncald (553106): neurocalcin-delta [K19695]

This pathway is Olfactory transduction - Rattus norvegicus (rat).
KEGG pathway rno04740
